Poly-(R)-3-hydroxybutanoate biosynthesis in Candidatus Nitrosopumilus sediminis

Class: Biopolymer metabolism. Proteins placed by automatic annotation (unreviewed entries).

Other members. Genes: NSED_05710 (K0BBX5), NSED_05715 (K0BD52)
